L-leucine biosynthesis in Oceanithermus profundus DSM 14977

Class: Amino-acid biosynthesis. Proteins placed by automatic annotation (unreviewed entries).

Sub-pathway: L-leucine from 3-methyl-2-oxobutanoate
Step 1 of 4: 2-isopropylmalate synthase (EC 2.3.3.13). Genes: leuA (Ocepr_0804, E4U846)
  3-methyl-2-oxobutanoate + acetyl-CoA + H2O = (2S)-2-isopropylmalate + CoA + H(+) [RHEA:21524]
Step 2 of 4: 3-isopropylmalate dehydratase (EC 4.2.1.33). Genes: Ocepr_0798 (E4U7C6), leuC (Ocepr_0799, E4U7C7), leuC (Ocepr_1780, E4U9R9), leuD (Ocepr_1781, E4U9S0)
  (2R,3S)-3-isopropylmalate = (2S)-2-isopropylmalate [RHEA:32287]
Step 3 of 4: 3-isopropylmalate dehydrogenase (EC 1.1.1.85). Genes: leuB (Ocepr_0797, E4U7C5)
  (2R,3S)-3-isopropylmalate + NAD(+) = 4-methyl-2-oxopentanoate + CO2 + NADH [RHEA:32271]
Step 4 of 4: branched-chain-amino-acid transaminase (EC 2.6.1.42). Genes: ilvE (Ocepr_1966, E4UA41)
  L-valine + 2-oxoglutarate = 3-methyl-2-oxobutanoate + L-glutamate [RHEA:24813]
  L-isoleucine + 2-oxoglutarate = (S)-3-methyl-2-oxopentanoate + L-glutamate [RHEA:24801]
  L-leucine + 2-oxoglutarate = 4-methyl-2-oxopentanoate + L-glutamate [RHEA:18321]
